MapMan bin: Cytoskeleton organisation > actin and tubulin folding > Prefoldin co-chaperone complex > component PFD1
Species: Cenchrus purpureus
Database: MapMan bin assignment (PLAZA 5.0)
Identifier: 20.3.2.1
Parent bin: Cytoskeleton organisation > actin and tubulin folding > Prefoldin co-chaperone complex

Genes assigned to this bin (2):
- GWHGAORA023649
- GWHGAORA059431
